One subsystem of Gut microbiome atlas model msp_1310, a genome-scale metabolic model of unclassified Flavonifractor (metagenomic species pangenome msp_1310): 4 reactions.
The model file names no subsystems; reactions are grouped by the subsystem or pathway that their identifiers have in BiGG, VMH, KEGG or MetaCyc, so a group may be only a fragment of its pathway.

- L-Glutamate <-> D-Glutamate in the cytosol. L-Glutamate racemase (EC 5.1.1.3), no gene assigned.
- ATP + D-Glutamate + UDP-N-acetylmuramoyl-L-alanine -> ADP + Phosphate + H+ + UDP-N-acetylmuramoyl-L-alanyl-D-glutamate in the cytosol. UDP-N-acetylmuramoyl-L-alanine:D-glutamate ligase(ADP-forming) (EC 6.3.2.9), no gene assigned.
- H2O + D-Glutamine -> NH3 + D-Glutamate in the cytosol. D-Glutamine amidohydrolase (EC 3.5.1.2, 3.5.1.35, 3.5.1.38), no gene assigned.
- ATP + L-Alanine + UDP-MurNAc -> ADP + Phosphate + H+ + UDP-N-acetylmuramoyl-L-alanine in the cytosol. UDP-N-acetylmuramate:L-alanine ligase (ADP-forming) (EC 6.3.2.8), no gene assigned.

Subsystem: D-Glutamine and D-glutamate metabolism